# STEAP3
Organism: Homo sapiens

Predicted complexes listed under this subunit:
- ASPH, STEAP3 [hu.MAP3]
- STEAP3, TMEFF1 [hu.MAP2]
- JTB, STEAP3, SLC39A13 [hu.MAP3]
- STEAP3, MAP7D3, TMEFF1 [hu.MAP3]
- JTB, STEAP3, PARM1, SLC39A13 [hu.MAP3]